A KEGG organism pathway
Organism: Mycolicibacterium thermoresistibile (Prokaryotes > Bacteria > Actinomycetota > Mycolicibacterium)
Genes are placed on KEGG's reference pathway by orthology. The organism may not use every step.

Reaction sequence 1
Step 1: Cob(II)yrinate a,c diamide => Adenosyl cobyrinate a,c diamide. 2 ATP + 2 Cob(II)yrinate a,c diamide + [Reduced NADPH---hemoprotein reductase] <=> 2 Triphosphate + 2 Adenosyl cobyrinate a,c diamide + [Oxidized NADPH---hemoprotein reductase] (R12184, EC 2.5.1.17). Catalysed by cob(I)alamin adenosyltransferase: 4412656_03165; cob(I)alamin adenosyltransferase: btuR (4412656_01685).
Step 2: Adenosyl cobyrinate a,c diamide => Adenosyl cobyrinate hexaamide. Adenosyl cobyrinate a,c diamide + 4 L-Glutamine + 4 ATP + 4 H2O <=> Adenosyl cobyrinate hexaamide + 4 L-Glutamate + 4 Orthophosphate + 4 ADP (R05225, EC 6.3.5.10). Catalysed by adenosylcobyric acid synthase: cobQ (4412656_01674).
Step 3: Adenosyl cobyrinate hexaamide => Adenosyl cobinamide. ATP + Adenosyl cobyrinate hexaamide + (R)-1-Aminopropan-2-ol <=> ADP + Orthophosphate + Adenosyl cobinamide (R07302, EC 6.3.1.10). Catalysed by adenosylcobinamide-phosphate synthase: 4412656_01795.
Step 4: Adenosyl cobinamide => Adenosyl cobinamide phosphate. Adenosyl cobinamide + ATP <=> Adenosyl cobinamide phosphate + ADP (R05221, EC 2.7.1.156). Catalysed by adenosylcobinamide kinase / adenosylcobinamide-phosphate guanylyltransferase: cobU_1 (4412656_00541), cobU_2 (4412656_01831). Alternatively: Adenosyl cobinamide + GTP <=> Adenosyl cobinamide phosphate + GDP (R06558, EC 2.7.1.156). Catalysed by adenosylcobinamide kinase / adenosylcobinamide-phosphate guanylyltransferase: cobU_1, cobU_2.
Alternative to steps 3-4: Adenosyl cobyrinate hexaamide => Adenosyl cobinamide phosphate. Adenosyl cobyrinate hexaamide + D-1-Aminopropan-2-ol O-phosphate + ATP <=> Adenosyl cobinamide phosphate + ADP + Orthophosphate (R06529, EC 6.3.1.10). Catalysed by adenosylcobinamide-phosphate synthase: 4412656_01795.
Step 5: Adenosyl cobinamide phosphate => Adenosine-GDP-cobinamide. Adenosyl cobinamide phosphate + GTP <=> Adenosine-GDP-cobinamide + Diphosphate (R05222, EC 2.7.7.62). Catalysed by adenosylcobinamide kinase / adenosylcobinamide-phosphate guanylyltransferase: cobU_1, cobU_2.
Step 6: New starting compound: Dimethylbenzimidazole => N1-(5-Phospho-alpha-D-ribosyl)-5,6-dimethylbenzimidazole. Nicotinate D-ribonucleotide + Dimethylbenzimidazole <=> Nicotinate + N1-(5-Phospho-alpha-D-ribosyl)-5,6-dimethylbenzimidazole + H+ (R04148, EC 2.4.2.21). Catalysed by nicotinate-nucleotide--dimethylbenzimidazole phosphoribosyltransferase: cobT (4412656_01830).
Step 7: N1-(5-Phospho-alpha-D-ribosyl)-5,6-dimethylbenzimidazole => alpha-Ribazole. N1-(5-Phospho-alpha-D-ribosyl)-5,6-dimethylbenzimidazole + H2O <=> alpha-Ribazole + Orthophosphate (R04594, EC 3.1.3.73). Catalysed by ribonuclease H / adenosylcobalamin/alpha-ribazole phosphatase: 4412656_01801.
Step 8: Adenosine-GDP-cobinamide + alpha-Ribazole => Cobamide coenzyme. Cobamide coenzyme + GMP <=> Adenosine-GDP-cobinamide + alpha-Ribazole (R05223, EC 2.7.8.26). Catalysed by adenosylcobinamide-GDP ribazoletransferase: 4412656_01829.

Reaction sequence 2
Step 1: L-Glutamyl-tRNA(Glu) => (S)-4-Amino-5-oxopentanoate. L-Glutamyl-tRNA(Glu) + NADPH + H+ <=> (S)-4-Amino-5-oxopentanoate + tRNA(Glu) + NADP+ (R04109, EC 1.2.1.70). Catalysed by glutamyl-tRNA reductase: hemA (4412656_00601).
Step 2: (S)-4-Amino-5-oxopentanoate => 5-Aminolevulinate. 5-Aminolevulinate <=> (S)-4-Amino-5-oxopentanoate (R02272, EC 5.4.3.8). Catalysed by glutamate-1-semialdehyde 2,1-aminomutase: hemL (4412656_00617).
Step 3: 5-Aminolevulinate => Porphobilinogen. 2 5-Aminolevulinate <=> Porphobilinogen + 2 H2O (R00036, EC 4.2.1.24). Catalysed by porphobilinogen synthase: hemB (4412656_00604).
Step 4: Porphobilinogen => Hydroxymethylbilane. 4 Porphobilinogen + H2O <=> Hydroxymethylbilane + 4 Ammonia (R00084, EC 2.5.1.61). Catalysed by hydroxymethylbilane synthase: hemC (4412656_00602).
Step 5: Hydroxymethylbilane => Uroporphyrinogen III. Hydroxymethylbilane <=> Uroporphyrinogen III + H2O (R03165, EC 4.2.1.75). Catalysed by uroporphyrinogen-III synthase: 4412656_02002; uroporphyrinogen III methyltransferase / synthase: cysG_1 (4412656_00603).
Step 6: Uroporphyrinogen III => Coproporphyrinogen III. Uroporphyrinogen III <=> Coproporphyrinogen III + 4 CO2 (R03197, EC 4.1.1.37). Catalysed by uroporphyrinogen decarboxylase: hemE (4412656_02704).
Step 7: Coproporphyrinogen III => Coproporphyrin III. Coproporphyrinogen III + 3 Oxygen <=> Coproporphyrin III + 3 Hydrogen peroxide (R04178, EC 1.3.3.15). Catalysed by protoporphyrinogen/coproporphyrinogen III oxidase: hemY (4412656_02703).
Step 8: Coproporphyrin III => Fe-coproporphyrin III. Fe-coproporphyrin III + 2 H+ <=> Coproporphyrin III + Fe2+ (R11329, EC 4.99.1.9). Catalysed by protoporphyrin/coproporphyrin ferrochelatase: hemH (4412656_01969).
Step 9: Fe-coproporphyrin III => Heme. Fe-coproporphyrin III + 2 Hydrogen peroxide <=> Heme + 2 CO2 + 4 H2O (R11522, EC 1.3.98.5). Catalysed by hydrogen peroxide-dependent heme synthase: 4412656_02702.

Reaction sequence 3
Step 1: L-Glutamyl-tRNA(Glu) => (S)-4-Amino-5-oxopentanoate. Reaction R04109 (hemA), as in step 1 of reaction sequence 2.
Step 2: (S)-4-Amino-5-oxopentanoate => 5-Aminolevulinate. Reaction R02272 (hemL), as in step 2 of reaction sequence 2.
Step 3: 5-Aminolevulinate => Porphobilinogen. Reaction R00036 (hemB), as in step 3 of reaction sequence 2.
Step 4: Porphobilinogen => Hydroxymethylbilane. Reaction R00084 (hemC), as in step 4 of reaction sequence 2.
Step 5: Hydroxymethylbilane => Uroporphyrinogen III. Reaction R03165 (4412656_02002, cysG_1), as in step 5 of reaction sequence 2.
Step 6: Uroporphyrinogen III => Precorrin 2. 2 S-Adenosyl-L-methionine + Uroporphyrinogen III <=> 2 S-Adenosyl-L-homocysteine + Precorrin 2 (R03194, EC 2.1.1.107). Catalysed by uroporphyrin-III C-methyltransferase / precorrin-2 dehydrogenase / sirohydrochlorin ferrochelatase: cysG_2 (4412656_01687); uroporphyrinogen III methyltransferase / synthase: cysG_1.
Step 7: Precorrin 2 => Sirohydrochlorin. Precorrin 2 + NAD+ <=> Sirohydrochlorin + NADH + H+ (R03947, EC 1.3.1.76). Catalysed by uroporphyrin-III C-methyltransferase / precorrin-2 dehydrogenase / sirohydrochlorin ferrochelatase: cysG_2.
Step 8: Sirohydrochlorin => Siroheme. Siroheme + 2 H+ <=> Fe2+ + Sirohydrochlorin (R02864, EC 4.99.1.4). Catalysed by uroporphyrin-III C-methyltransferase / precorrin-2 dehydrogenase / sirohydrochlorin ferrochelatase: cysG_2.

Reaction sequence 4
Step 1: Uroporphyrinogen III => Precorrin 2. Reaction R03194 (cysG_2, cysG_1), as in step 6 of reaction sequence 3.
Step 2: Precorrin 2 => Precorrin 3A. S-Adenosyl-L-methionine + Precorrin 2 <=> S-Adenosyl-L-homocysteine + Precorrin 3A + H+ (R03948, EC 2.1.1.130). Catalysed by precorrin-2 C20-methyltransferase / precorrin-3B C17-methyltransferase: cobI_1 (4412656_01957).
Step 3: Precorrin 3A => Precorrin 3B. Precorrin 3A + Oxygen + NADH + H+ <=> Precorrin 3B + NAD+ + H2O (R05217, EC 1.14.13.83). Catalysed by precorrin-3B synthase: 4412656_01959.
Step 4: Precorrin 3B => Precorrin 4. S-Adenosyl-L-methionine + Precorrin 3B <=> S-Adenosyl-L-homocysteine + Precorrin 4 (R05180, EC 2.1.1.131). Catalysed by precorrin-2 C20-methyltransferase / precorrin-3B C17-methyltransferase: cobI_1.
Step 5: Precorrin 4 => Precorrin 5. S-Adenosyl-L-methionine + Precorrin 4 <=> S-Adenosyl-L-homocysteine + Precorrin 5 (R05181, EC 2.1.1.133). Catalysed by precorrin-4/cobalt-precorrin-4 C11-methyltransferase: cobM (4412656_01953).
Step 6: Precorrin 5 => Precorrin 6X. Precorrin 6X + Acetate + S-Adenosyl-L-homocysteine <=> Precorrin 5 + S-Adenosyl-L-methionine + H2O (R05219, EC 2.1.1.152). Catalysed by precorrin-6A synthase: cobI_2 (4412656_03793).
Step 7: Precorrin 6X => Precorrin 6Y. Precorrin 6Y + NADP+ <=> Precorrin 6X + NADPH + H+ (R05150, EC 1.3.1.54). Catalysed by precorrin-6A/cobalt-precorrin-6A reductase: cobK (4412656_01954).
Step 8: Precorrin 6Y => Precorrin 8X. 2 S-Adenosyl-L-methionine + Precorrin 6Y <=> 2 S-Adenosyl-L-homocysteine + Precorrin 8X + CO2 (R05149, EC 2.1.1.132). Catalysed by precorrin-6B C5,15-methyltransferase / cobalt-precorrin-6B C5,C15-methyltransferase: cobL (4412656_01952).
Step 9: Precorrin 8X <=> Hydrogenobyrinate (R05177, EC 5.4.99.61). Catalysed by precorrin-8X/cobalt-precorrin-8 methylmutase: cobH (4412656_01958).
Step 10: Hydrogenobyrinate => Hydrogenobyrinate a,c diamide. Hydrogenobyrinate + 2 L-Glutamine + 2 ATP + 2 H2O <=> Hydrogenobyrinate a,c diamide + 2 Orthophosphate + 2 L-Glutamate + 2 ADP (R05224, EC 6.3.5.9). Catalysed by cobyrinic acid a,c-diamide synthase: cobB_1 (4412656_01686).
Step 11: Hydrogenobyrinate a,c diamide => Cob(II)yrinate a,c diamide. Hydrogenobyrinate a,c diamide + Cobalt ion + ATP + H2O <=> Cob(II)yrinate a,c diamide + Orthophosphate + ADP + H+ (R05227, EC 6.6.1.2). Catalysed by cobaltochelatase CobN: cobN (4412656_01961).

Reaction sequence 5 (genes listed for only part of it)
Step 1: L-Glutamate => L-Glutamyl-tRNA(Glu). tRNA(Glu) + L-Glutamate + ATP <=> L-Glutamyl-tRNA(Glu) + Diphosphate + AMP (R05578, EC 6.1.1.17). Catalysed by glutamyl-tRNA synthetase: gltX (4412656_01555), gluQ (4412656_04341).
Step 2: L-Glutamyl-tRNA(Glu) => (S)-4-Amino-5-oxopentanoate. Reaction R04109 (hemA), as in step 1 of reaction sequence 2.
Step 3: (S)-4-Amino-5-oxopentanoate => 5-Aminolevulinate. Reaction R02272 (hemL), as in step 2 of reaction sequence 2.
Step 4: 5-Aminolevulinate => Porphobilinogen. Reaction R00036 (hemB), as in step 3 of reaction sequence 2.
Step 5: Porphobilinogen => Hydroxymethylbilane. Reaction R00084 (hemC), as in step 4 of reaction sequence 2.
Step 6: Hydroxymethylbilane => Uroporphyrinogen III. Reaction R03165 (4412656_02002, cysG_1), as in step 5 of reaction sequence 2.
Step 7: Uroporphyrinogen III => Coproporphyrinogen III. Reaction R03197 (hemE), as in step 6 of reaction sequence 2.
Step 8: Coproporphyrinogen III => Protoporphyrinogen IX. Reaction R03220 or R06895. No gene is listed for this step.
Step 9: Protoporphyrinogen IX => Protoporphyrin. Protoporphyrinogen IX + 3 Oxygen <=> Protoporphyrin + 3 Hydrogen peroxide (R03222, EC 1.3.3.4). Catalysed by protoporphyrinogen/coproporphyrinogen III oxidase: hemY.
Step 10: Protoporphyrin => Heme. Protoporphyrin + Fe2+ <=> Heme + 2 H+ (R00310, EC 4.98.1.1). Catalysed by protoporphyrin/coproporphyrin ferrochelatase: hemH.

Further reactions
Cobalt-sirohydrochlorin => Cobalt-factor III. Cobalt-sirohydrochlorin + S-Adenosyl-L-methionine <=> Cobalt-factor III + S-Adenosyl-L-homocysteine (R05808, EC 2.1.1.151). Catalysed by precorrin-2 C20-methyltransferase / precorrin-3B C17-methyltransferase: cobI_1.
Cobalt-precorrin 4 => Cobalt-precorrin 5A. Cobalt-precorrin 4 + S-Adenosyl-L-methionine <=> Cobalt-precorrin 5A + S-Adenosyl-L-homocysteine (R05810, EC 2.1.1.271). Catalysed by precorrin-4/cobalt-precorrin-4 C11-methyltransferase: cobM.
Cobalt-precorrin 6 => Cobalt-dihydro-precorrin 6. Cobalt-precorrin 6 + NADH + H+ <=> Cobalt-dihydro-precorrin 6 + NAD+ (R05812, EC 1.3.1.106). Catalysed by precorrin-6A/cobalt-precorrin-6A reductase: cobK.
Cobalt-dihydro-precorrin 6 => Cobalt-precorrin 7. Cobalt-dihydro-precorrin 6 + S-Adenosyl-L-methionine <=> Cobalt-precorrin 7 + S-Adenosyl-L-homocysteine + CO2 (R07774, EC 2.1.1.196). Catalysed by precorrin-6B C5,15-methyltransferase / cobalt-precorrin-6B C5,C15-methyltransferase: cobL.
Cobalt-precorrin 7 => Cobalt-precorrin 8. Cobalt-precorrin 7 + S-Adenosyl-L-methionine <=> Cobalt-precorrin 8 + S-Adenosyl-L-homocysteine (R07775, EC 2.1.1.289). Catalysed by precorrin-6B C5,15-methyltransferase / cobalt-precorrin-6B C5,C15-methyltransferase: cobL.
Cobalt-precorrin 8 <=> Cobyrinate (R05814, EC 5.4.99.60). Catalysed by precorrin-8X/cobalt-precorrin-8 methylmutase: cobH.
Cobyrinate => Cob(II)yrinate a,c diamide. Cobyrinate + 2 L-Glutamine + 2 ATP + 2 H2O <=> Cob(II)yrinate a,c diamide + 2 L-Glutamate + 2 ADP + 2 Orthophosphate (R05815, EC 6.3.5.11). Catalysed by cobyrinic acid a,c-diamide synthase: cobB_1.
Cob(I)yrinate a,c diamide => Adenosyl cobyrinate a,c diamide. Cob(I)yrinate a,c diamide + ATP <=> Adenosyl cobyrinate a,c diamide + Triphosphate (R05220, EC 2.5.1.17). Catalysed by cob(I)alamin adenosyltransferase: 4412656_03165; cob(I)alamin adenosyltransferase: btuR.
Uroporphyrinogen I => Coproporphyrinogen I. Uroporphyrinogen I <=> Coproporphyrinogen I + 4 CO2 (R04972, EC 4.1.1.37). Catalysed by uroporphyrinogen decarboxylase: hemE.
Protoporphyrin => Magnesium protoporphyrin. ATP + Protoporphyrin + Magnesium cation + H2O <=> ADP + Orthophosphate + Magnesium protoporphyrin + 2 H+ (R03877, EC 6.6.1.1). Catalysed by magnesium chelatase subunit D: bchI_1 (4412656_01684); magnesium chelatase subunit I: bchI_2 (4412656_03765).
Fe2+ => Fe3+. Oxygen + 4 Fe2+ + 4 H+ <=> 4 Fe3+ + 2 H2O (R00078, EC 1.16.3.1). Catalysed by bacterioferritin: bfr (4412656_02304); bacterioferritin B: bfrB (4412656_04428).
Biliverdin => Bilirubin. Bilirubin + Oxidised coenzyme F420-(gamma-Glu)n <=> Biliverdin + Reduced coenzyme F420-(gamma-Glu)n (R12481, EC 1.3.98.-). Catalysed by F420H(2)-dependent biliverdin reductase: 4412656_01950.
Heme => Heme O. Heme + H2O + trans,trans-Farnesyl diphosphate <=> Heme O + Diphosphate (R07411, EC 2.5.1.141). Catalysed by heme o synthase: ctaB (4412656_02514).
Heme O => Heme A. Heme O + H2O + 2 Acceptor <=> Heme A + 2 Reduced acceptor (R07412, EC 1.17.99.9). Catalysed by heme a synthase: ctaA (4412656_02505).
Heme => Biliverdin-IX-delta + Fe2+. Heme + 3 Reduced acceptor + 3 Oxygen <=> Biliverdin-IX-delta + CO + Fe2+ + 3 Acceptor + 3 H2O (R11816, EC 1.14.99.58). Catalysed by heme oxygenase (biliverdin-IX-beta and delta-forming): 4412656_04509.
Heme => Biliverdin-IX-beta + Fe2+. Heme + 3 Reduced acceptor + 3 Oxygen <=> Biliverdin-IX-beta + CO + Fe2+ + 3 Acceptor + 3 H2O (R11817, EC 1.14.99.58). Catalysed by heme oxygenase (biliverdin-IX-beta and delta-forming): 4412656_04509.
Cob(I)alamin => Cobamide coenzyme. ATP + Cob(I)alamin <=> Triphosphate + Cobamide coenzyme (R01492, EC 2.5.1.17). Catalysed by cob(I)alamin adenosyltransferase: 4412656_03165; cob(I)alamin adenosyltransferase: btuR.
Cobinamide => Adenosyl cobinamide. ATP + Cobinamide <=> Triphosphate + Adenosyl cobinamide (R07268, EC 2.5.1.17). Catalysed by cob(I)alamin adenosyltransferase: 4412656_03165; cob(I)alamin adenosyltransferase: btuR.

The pathway described above: Porphyrin metabolism - Mycolicibacterium thermoresistibile
KEGG pathway mthn00860
Class: Metabolism > Metabolism of cofactors and vitamins

Porphyrins are a group of chemical compounds with the backbone ring structure consisting of four linked pyrrole units. Metal complexes of porphyrins, as well as those of corrinoids with the one-carbon shorter ring structure, play important biological roles. They include iron-containing heme, magnesium-containing chlorophyll, nickel-containing coenzyme F430 and cobalt-containing cobamide (such as vitamin B12 coenzyme) as shown in this map.

Modules complete in this genome
Cobalamin biosynthesis, cobyrinate a,c-diamide => cobalamin (M00122)
Siroheme biosynthesis, glutamyl-tRNA => siroheme (M00846)
Heme biosynthesis, bacteria, glutamyl-tRNA => coproporphyrin III => heme (M00926)
